A KEGG organism pathway
Organism: Nocardioides aromaticivorans (Prokaryotes > Bacteria > Actinomycetota > Nocardioides)
Genes are placed on KEGG's reference pathway by orthology. The organism may not use every step.

Genes:
  CFH99_08820: DNA helicase UvrD [K03657; EC 5.6.2.4]
  CFH99_08845: ATP-dependent DNA helicase [K03657; EC 5.6.2.4]
  pcrA (CFH99_19105): DNA helicase PcrA [K03657; EC 5.6.2.4]
  CFH99_19735: exodeoxyribonuclease VII large subunit [K03601; EC 3.1.11.6]
  CFH99_19740: exodeoxyribonuclease VII small subunit [K03602; EC 3.1.11.6]
  CFH99_00590: hypothetical protein [K03111]
  CFH99_07900: single-stranded DNA-binding protein [K03111]
  CFH99_08080: single-stranded DNA-binding protein [K03111]
  CFH99_11900: single-stranded DNA-binding protein [K03111]
  CFH99_24715: single-stranded DNA-binding protein [K03111]
  CFH99_10795: DNA polymerase III subunit alpha [K02337; EC 2.7.7.7]
  CFH99_00010: DNA polymerase III subunit beta [K02338; EC 2.7.7.7]
  CFH99_02635: DNA polymerase III subunit gamma/tau [K02343; EC 2.7.7.7]
  holA (CFH99_16520): DNA polymerase III subunit delta [K02340; EC 2.7.7.7]
  holB (CFH99_01995): DNA polymerase III subunit delta' [K02341; EC 2.7.7.7]
  CFH99_10380: endonuclease [K02342; EC 2.7.7.7]
  CFH99_17890: DNA ligase (NAD(+)) LigA [K01972; EC 6.5.1.2]

The pathway described above: Mismatch repair - Nocardioides aromaticivorans
KEGG pathway naro03430
Class: Genetic Information Processing > Replication and repair

DNA mismatch repair (MMR) is a highly conserved biological pathway that plays a key role in maintaining genomic stability. MMR corrects DNA mismatches generated during DNA replication, thereby preventing mutations from becoming permanent in dividing cells. MMR also suppresses homologous recombination and was recently shown to play a role in DNA damage signaling. Defects in MMR are associated with genome-wide instability, predisposition to certain types of cancer including HNPCC, resistance to certain chemotherapeutic agents, and abnormalities in meiosis and sterility in mammalian systems. The Escherichia coli MMR pathway has been extensively studied and is well characterized. In E. coli, the mismatch-activated MutS-MutL-ATP complex licenses MutH to incise the nearest unmethylated GATC sequence. UvrD and an exonuclease generate a gap. This gap is filled by pol III and DNA ligase. The GATC sites are then methylated by Dam. Several human MMR proteins have been identified based on their homology to E. coli MMR proteins. These include human homologs of MutS and MutL. Although E. coli MutS and MutL proteins are homodimers, human MutS and MutL homologs are heterodimers. The role of hemimethylated dGATC sites as a signal for strand discrimination is not conserved from E. coli to human. Human MMR is presumed to be nick-directed in vivo, and is thought to discriminate daughter and template strands using a strand-specific nick.
